UMP biosynthesis via salvage pathway in Lipotes vexillifer

Class: Pyrimidine metabolism. Proteins placed by automatic annotation (unreviewed entries).

Sub-pathway: UMP from uridine
Step 1 of 1: uridine/cytidine kinase (EC 2.7.1.48). Genes: UCK1 (A0A340X220)
  uridine + ATP = UMP + ADP + H(+) [RHEA:16825]
  cytidine + ATP = CMP + ADP + H(+) [RHEA:24674]
Step 1 of 1: uridine/cytidine kinase (EC 2.7.1.48). Genes: UCK2 (A0A340XDG9), UCKL1 (A0A340XQ25)
  cytidine + ATP = CMP + ADP + H(+) [RHEA:24674]
  uridine + ATP = UMP + ADP + H(+) [RHEA:16825]

Sub-pathway: uracil from uridine (phosphorylase route)
Step 1 of 1: uridine phosphorylase (EC 2.4.2.3); pyrimidine-nucleoside phosphorylase (EC 2.4.2.2). Genes: UPP1 (A0A340WSG4)
  uridine + phosphate = alpha-D-ribose 1-phosphate + uracil [RHEA:24388]
Step 1 of 1: uridine phosphorylase (EC 2.4.2.3); pyrimidine-nucleoside phosphorylase (EC 2.4.2.2). Genes: UPP2 (A0A340WD50)
  uridine + phosphate = alpha-D-ribose 1-phosphate + uracil [RHEA:24388]
  2'-deoxyuridine + phosphate = 2-deoxy-alpha-D-ribose 1-phosphate + uracil [RHEA:22824]
